Chorismate biosynthesis in Amaricoccus macauensis

Class: Metabolic intermediate biosynthesis. Proteins placed by automatic annotation (unreviewed entries).

Sub-pathway: chorismate from D-erythrose 4-phosphate and phosphoenolpyruvate
Step 2 of 7: 3-dehydroquinate synthase (EC 4.2.3.4). Genes: aroB (HNP73_002395, A0A840SHH2)
  7-phospho-2-dehydro-3-deoxy-D-arabino-heptonate = 3-dehydroquinate + phosphate [RHEA:21968]
Step 3 of 7: 3-dehydroquinate dehydratase (EC 4.2.1.10). Genes: aroQ (HNP73_000416, A0A840SIJ1), aroQ (HNP73_002416, A0A840SP00)
  3-dehydroquinate = 3-dehydroshikimate + H2O [RHEA:21096]
Step 4 of 7: shikimate dehydrogenase (NADP(+)) (EC 1.1.1.25). Genes: aroE (HNP73_001501, A0A840SLF3)
  shikimate + NADP(+) = 3-dehydroshikimate + NADPH + H(+) [RHEA:17737]
Step 5 of 7: shikimate kinase (EC 2.7.1.71). Genes: aroK (HNP73_002396, A0A840SNX7)
  shikimate + ATP = 3-phosphoshikimate + ADP + H(+) [RHEA:13121]
Step 6 of 7: 3-phosphoshikimate 1-carboxyvinyltransferase (EC 2.5.1.19). Genes: aroA (HNP73_001947, A0A840SS25)
  3-phosphoshikimate + phosphoenolpyruvate = 5-O-(1-carboxyvinyl)-3-phosphoshikimate + phosphate [RHEA:21256]
Step 7 of 7: chorismate synthase (EC 4.2.3.5). Genes: aroC (HNP73_001205, A0A840SJZ5)
  5-O-(1-carboxyvinyl)-3-phosphoshikimate = chorismate + phosphate [RHEA:21020]
